Urate degradation in Aspergillus parasiticus

Class: Purine metabolism. Proteins placed by automatic annotation (unreviewed entries).

Sub-pathway: (S)-allantoin from urate
Step 1 of 3: factor independent urate hydroxylase (EC 1.7.3.3). Genes: BDV34DRAFT_199443 (A0A5N6DDQ3)
  urate + O2 + H2O = 5-hydroxyisourate + H2O2 [RHEA:21368]
